Pyridoxal 5'-phosphate salvage in Rubrobacter radiotolerans

Class: Cofactor metabolism. Proteins placed by automatic annotation (unreviewed entries).

Sub-pathway: pyridoxal 5'-phosphate from pyridoxal
Step 1 of 1: pyridoxal kinase (EC 2.7.1.35). Genes: pdxY (RradSPS_2235, A0A023X5B6)
  pyridoxal + ATP = pyridoxal 5'-phosphate + ADP + H(+) [RHEA:10224]

Sub-pathway: pyridoxal 5'-phosphate from pyridoxine 5'-phosphate
Step 1 of 1: pyridoxal 5'-phosphate synthase (EC 1.4.3.5). Genes: pdxH (RradSPS_2066, A0A023X5K0)
  pyridoxine 5'-phosphate + O2 = pyridoxal 5'-phosphate + H2O2 [RHEA:15149]
  pyridoxamine 5'-phosphate + O2 + H2O = pyridoxal 5'-phosphate + H2O2 + NH4(+) [RHEA:15817]
